Methionine and cysteine metabolism in Anaerostipes caccae ERR1203925
Subsystem of AGORA2 Anaerostipes caccae ERR1203925, a genome-scale metabolic model of Anaerostipes caccae ERR1203925, version 2.01. It holds 12 reactions and 13 genes.

1. S-adenosylhomocysteine nucleosidase reversible (AHCYSNS_r), EC 3.2.2.9
   S-Adenosyl-L-homocysteine + H2O <=> Adenine + S-Ribosyl-L-homocysteine  (cytosol)
   Genes: (ERR1203925.contigs.RAST.CDS.3307 or ERR1203925.contigs.RAST.CDS.1905) and (ERR1203925.contigs.RAST.CDS.1905 or ERR1203925.contigs.RAST.CDS.3307)
   MetaNetX MNXR579

2. S-ribosylhomocysteine cleavage enzyme (RHCCE), EC 4.4.1.21
   S-Ribosyl-L-homocysteine => 4,5-dihydroxy-2,3-pentanedione + L-homocysteine  (cytosol)
   Genes: ERR1203925.contigs.RAST.CDS.1895
   MetaNetX MNXR4623

3. O-Acetyl-L-homoserine acetate-lyase (AHSERL3), EC 2.5.1.49
   O-Acetyl-L-homoserine + Reduced thioredoxin + thiosulfate(2-) <=> Acetate + H+ + L-homocysteine + Sulfite + Oxidized thioredoxin  (cytosol)
   Genes: ERR1203925.contigs.RAST.CDS.763 or ERR1203925.contigs.RAST.CDS.1202
   MetaNetX MNXR93985

4. cysteine synthase (Thiosulfate) (CYSS3r), EC 2.5.1.47
   O-Acetyl-L-serine + Reduced thioredoxin + thiosulfate(2-) <=> Acetate + L-cysteine + H+ + Sulfite + Oxidized thioredoxin  (cytosol)
   Genes: ERR1203925.contigs.RAST.CDS.2119
   MetaNetX MNXR82091

5. 5-MethyltetrahydrofolateL-homocysteine S-methyltransferase (METSr), EC 2.1.1.13
   5-Methyltetrahydrofolate + L-homocysteine <=> H+ + L-methionine + 5,6,7,8-Tetrahydrofolate  (cytosol)
   Genes: ERR1203925.contigs.RAST.CDS.1205 or ERR1203925.contigs.RAST.CDS.1204
   MetaNetX MNXR3495

6. Methionine Adenosyltransferase (METAT), EC 2.5.1.6
   ATP + H2O + L-methionine => S-Adenosyl-L-methionine + phosphate + Diphosphate  (cytosol)
   Genes: ERR1203925.contigs.RAST.CDS.1273
   Rhea 21083; KEGG R00177; MetaNetX MNXR101407

7. O-acetylhomoserine (thiol)-lyase (AHSERL2), EC 2.5.1.49
   O-Acetyl-L-homoserine + Hydrogen sulfide => Acetate + H+ + L-homocysteine  (cytosol)
   Genes: ERR1203925.contigs.RAST.CDS.763 or ERR1203925.contigs.RAST.CDS.1202
   MetaNetX MNXR30666

8. homoserine O-succinyltransferase (HSST), EC 2.3.1.46
   L-homoserine + Succinyl-CoA => CoA + O-Succinyl-L-homoserine  (cytosol)
   Genes: ERR1203925.contigs.RAST.CDS.1562
   MetaNetX MNXR3051

9. O-succinylhomoserine lyase (H2S), irreversible (SHSL2), EC 4.2.99.9
   Hydrogen sulfide + O-Succinyl-L-homoserine => H+ + L-homocysteine + Succinate  (cytosol)
   Genes: ERR1203925.contigs.RAST.CDS.1202 or ERR1203925.contigs.RAST.CDS.763
   MetaNetX MNXR32404

10. Serine acetyltransferase (EC 2.3.1.30) (SERATi)
   Acetyl-CoA + L-serine => O-Acetyl-L-serine + CoA  (cytosol)
   Genes: ERR1203925.contigs.RAST.CDS.868
   MetaNetX MNXR4808

11. cysteine synthase (CYSS), EC 2.5.1.47
   O-Acetyl-L-serine + Hydrogen sulfide => Acetate + L-cysteine + H+  (cytosol)
   Genes: ERR1203925.contigs.RAST.CDS.2119
   MetaNetX MNXR30965

12. L-Serine Ammonia-Lyase Ec:4.3.1.17 (r0060)
   L-serine => Ammonium + Pyruvate  (cytosol)
   Genes: ERR1203925.contigs.RAST.CDS.2836 and ERR1203925.contigs.RAST.CDS.2837
   MetaNetX MNXR84190